Pyruvate fermentation to lactate in Neobittarella massiliensis (ex Bilen et al. 2018)

Class: Fermentation. Proteins placed by automatic annotation (unreviewed entries).

Sub-pathway: (S)-lactate from pyruvate
Step 1 of 1: L-lactate dehydrogenase (EC 1.1.1.27). Genes: ldh (H8K20_13475, A0A8J6IQN0), ldh (H8K20_11850, A0A8J6IR46)
  (S)-lactate + NAD(+) = pyruvate + NADH + H(+) [RHEA:23444]
